Efferocytosis - Leishmania mexicana
KEGG pathway lmi04148
Organism: Leishmania mexicana (Eukaryotes > Protists > Euglenozoa > Kinetoplasts)
The steps and any description are KEGG's general ones. This genome's genes are matched to them by orthology.
Only part of this genome's gene assignments is listed here.
Class: Cellular Processes > Transport and catabolism

[Interactions and regulation (reference wiring, genes placed by orthology)]
  LMXM_13_1530 [DRS2] changes state to Phosphatidylserine.
  LMXM_24_2320 [MAP2K1] phosphorylates LMXM_19_1440 [ERK] group (LMXM_19_1440 [ERK], LMXM_29_0370 [ERK], LMXM_29_2910 [ERK], LMXM_32_1380 [ERK]).
  LMXM_19_1440 [ERK] group indirectly induces expression of LMXM_04_0010 [ATP2A].
  LMXM_30_2890 [VPS11]/LMXM_18_1070 [VPS16] binds LMXM_18_0890 [RAB7A].

[Genes]
  LMXM_34_1540: putative reiske iron-sulfur protein precursor [K00411; EC 7.1.1.8]
  LMXM_34_1480: arginase [K01476; EC 3.5.3.1]
  LMXM_12_0280: putative ornithine decarboxylase [K01581; EC 4.1.1.17]
  LMXM_24_2320: mitogen-activated protein kinase [K04368; EC 2.7.12.2]
  LMXM_19_1440: mitogen-activated protein kinase [K04371; EC 2.7.11.24]
  LMXM_29_0370: putative mitogen-activated protein kinase [K04371; EC 2.7.11.24]
  LMXM_29_2910: putative mitogen-activated protein kinase 5 [K04371; EC 2.7.11.24]
  LMXM_32_1380: putative map kinase [K04371; EC 2.7.11.24]
  LMXM_04_0010: calcium-translocating P-type ATPase [K05853; EC 7.2.2.10]
  LMXM_18_0890: putative rab7 GTP binding protein [K07897; EC 3.6.5.2]
  LMXM_19_1540: choline/Carnitine o-acyltransferase-like protein [K08765; EC 2.3.1.21]
  LMXM_13_1530: phospholipid-transporting ATPase 1-like protein [K14802; EC 7.6.2.1]
  LMXM_30_2890: hypothetical protein [K20179]
  LMXM_18_1070: vacuolar protein sorting complex subunit,putative [K20180]
